# Fructose and mannose metabolism - Actinoallomurus sp. NBC_01490
KEGG pathway actq00051
Organism: Actinoallomurus sp. NBC_01490 (Prokaryotes > Bacteria > Actinomycetota > Actinoallomurus)
Derived from the reference map by orthology, which does not show that the pathway is active here.
Class: Metabolism > Carbohydrate metabolism

GDP-Man biosynthesis, Fru-6P => GDP-Man (module M01000, complete in this genome):
(1) D-Fructose 6-phosphate <=> D-Mannose 6-phosphate. D-Mannose 6-phosphate <=> D-Fructose 6-phosphate (R00772, EC 5.3.1.8). Catalysed by mannose-6-phosphate isomerase: manA (OG417_14210), OG417_30340.
(2) D-Mannose 6-phosphate <=> D-Mannose 1-phosphate (R01818, EC 5.4.2.8). Catalysed by phosphomannomutase: OG417_06430, OG417_07170; mannose-1-phosphate guanylyltransferase / phosphomannomutase: OG417_30300.
(3) D-Mannose 1-phosphate => GDP-mannose. GTP + D-Mannose 1-phosphate <=> Diphosphate + GDP-mannose (R00885, EC 2.7.7.13). Catalysed by mannose-1-phosphate guanylyltransferase: OG417_07080; mannose-1-phosphate guanylyltransferase / phosphomannomutase: OG417_30300.

Further reactions:
* GDP-mannose => GDP-4-dehydro-6-deoxy-D-mannose. GDP-mannose <=> GDP-4-dehydro-6-deoxy-D-mannose + H2O (R00888, EC 4.2.1.47). Catalysed by GDPmannose 4,6-dehydratase: OG417_23310.
* D-Fructose => D-Fructose 6-phosphate. ATP + D-Fructose <=> ADP + D-Fructose 6-phosphate (R00760, EC 2.7.1.4). Catalysed by fructokinase: OG417_33940, OG417_48245.
* D-Fructose 6-phosphate => D-Fructose 1,6-bisphosphate. ATP + D-Fructose 6-phosphate <=> ADP + D-Fructose 1,6-bisphosphate (R00756, EC 2.7.1.11). Catalysed by ATP-dependent phosphofructokinase / diphosphate-dependent phosphofructokinase: OG417_19640.
* D-Fructose 1,6-bisphosphate => D-Fructose 6-phosphate. D-Fructose 1,6-bisphosphate + H2O <=> D-Fructose 6-phosphate + Orthophosphate (R00762, EC 3.1.3.11). Catalysed by fructose 1,6-bisphosphate aldolase/phosphatase: fbp (OG417_25415); fructose-1,6-bisphosphatase II: glpX (OG417_43365).
* D-Fructose 6-phosphate <=> D-Fructose 1,6-bisphosphate. Diphosphate + D-Fructose 6-phosphate <=> Orthophosphate + D-Fructose 1,6-bisphosphate (R00764, EC 2.7.1.90). Catalysed by ATP-dependent phosphofructokinase / diphosphate-dependent phosphofructokinase: OG417_19640.
* D-Fructose 1,6-bisphosphate <=> D-Glyceraldehyde 3-phosphate. D-Fructose 1,6-bisphosphate <=> Glycerone phosphate + D-Glyceraldehyde 3-phosphate (R01068, EC 4.1.2.13). Catalysed by fructose 1,6-bisphosphate aldolase/phosphatase: fbp; fructose-bisphosphate aldolase, class II: fbaA (OG417_03710), OG417_35155, OG417_38490; fructose-bisphosphate aldolase, class I: OG417_31790.
* D-Glyceraldehyde 3-phosphate <=> Glycerone phosphate (R01015, EC 5.3.1.1). Catalysed by triosephosphate isomerase (TIM): tpiA (OG417_27340).
* D-Fructose 1-phosphate <=> Glycerone phosphate + D-Glyceraldehyde (R02568, EC 4.1.2.13). Catalysed by fructose 1,6-bisphosphate aldolase/phosphatase: fbp; fructose-bisphosphate aldolase, class II: fbaA, OG417_35155, OG417_38490; fructose-bisphosphate aldolase, class I: OG417_31790.
* D-Fructose 1-phosphate => D-Fructose 1,6-bisphosphate. ATP + D-Fructose 1-phosphate <=> ADP + D-Fructose 1,6-bisphosphate (R13203, EC 2.7.1.56). Catalysed by 1-phosphofructokinase: OG417_35185, pfkB (OG417_42260).
* L-Rhamnose <=> L-Rhamnulose (R02437, EC 5.3.1.14). Catalysed by L-rhamnose isomerase / sugar isomerase: rhaI (OG417_21530), rhaI (OG417_38095).
* L-Rhamnulose => L-Rhamnulose 1-phosphate. ATP + L-Rhamnulose <=> ADP + L-Rhamnulose 1-phosphate (R03014, EC 2.7.1.5). Catalysed by rhamnulokinase: OG417_38145.
* L-Rhamnonate => 2-Dehydro-3-deoxy-L-rhamnonate. L-Rhamnonate <=> 2-Dehydro-3-deoxy-L-rhamnonate + H2O (R03774, EC 4.2.1.90). Catalysed by L-rhamnonate dehydratase: OG417_52300.
* D-Sorbitol <=> D-Fructose. D-Sorbitol + NAD+ <=> D-Fructose + NADH + H+ (R00875, EC 1.1.1.14). Catalysed by L-iditol 2-dehydrogenase: OG417_10070, OG417_42240.
* alpha-D-Glucose <=> D-Fructose (R00878, EC 5.3.1.5). Catalysed by xylose isomerase: xylA (OG417_22005).
* D-Sorbitol => alpha-D-Glucose. D-Sorbitol + Oxygen <=> alpha-D-Glucose + Hydrogen peroxide (R11620, EC 1.1.3.41). Catalysed by alditol oxidase: OG417_49195.
* L-Fucose <=> L-Fuculose (R03163, EC 5.3.1.25, 5.3.1.3). Catalysed by L-fucose/D-arabinose isomerase: OG417_21440.
* D-Allose 6-phosphate <=> D-Allulose 6-phosphate (R09030, EC 5.3.1.6). Catalysed by ribose 5-phosphate isomerase B: OG417_10080, OG417_14525, OG417_26235.
* L-Fucose => L-Fucono-1,5-lactone. L-Fucose + NAD+ <=> L-Fucono-1,5-lactone + NADH + H+ (R08926, EC 1.1.1.122). Catalysed by D-threo-aldose 1-dehydrogenase: OG417_08770, OG417_33265.
* L-Fucono-1,5-lactone => L-Fuconate. L-Fucono-1,5-lactone + H2O <=> L-Fuconate (R10689, EC 3.1.1.120). Catalysed by L-fucono-1,5-lactonase: OG417_08775, OG417_25835, OG417_33260.
* L-Fuconate => 2-Dehydro-3-deoxy-L-fuconate. L-Fuconate <=> 2-Dehydro-3-deoxy-L-fuconate + H2O (R03688, EC 4.2.1.68). Catalysed by L-fuconate dehydratase: OG417_08745.
* Mannitol <=> D-Fructose. Mannitol + NAD+ <=> D-Fructose + NADH + H+ (R00868, EC 1.1.1.67). Catalysed by mannitol 2-dehydrogenase: OG417_48250.
* Mannitol => D-Mannitol 1-phosphate. Protein N(pi)-phospho-L-histidine + Mannitol <=> Protein histidine + D-Mannitol 1-phosphate (R02704, EC 2.7.1.197). Catalysed by mannitol PTS system EIIA component: OG417_42245; mannitol PTS system EIICBA or EIICB component: OG417_42255.

Modules complete in this genome:
* GDP-Man biosynthesis, Fru-6P => GDP-Man (M01000)
